Cysteine and methionine metabolism in unclassified Clostridiales 4 (metagenomic species pangenome msp_0783)
Subsystem of Gut microbiome atlas model msp_0783, a genome-scale metabolic model of unclassified Clostridiales 4 (metagenomic species pangenome msp_0783). It holds 22 reactions.
The model file names no subsystems; reactions are grouped by the subsystem or pathway that their identifiers have in BiGG, VMH, KEGG or MetaCyc, so a group may be only a fragment of its pathway.

1. S-Adenosyl-L-homocysteine hydrolase, EC 3.3.1.1
   Adenosine + Homocysteine => H2O + S-Adenosyl-homocysteine  (cytosol)

2. S-Adenosyl-L-homocysteine homocysteinylribohydrolase, EC 3.2.2.9
   H2O + S-Adenosyl-homocysteine <=> Adenine + S-Ribosylhomocysteine  (cytosol)

3. Methylthioadenosine methylthioribohydrolase, EC 3.2.2.16, 3.2.2.9
   H2O + 5-Methylthioadenosine <=> Adenine + 5-Methylthio-D-ribose  (cytosol)

4. 5'-Methylthioadenosine:orthophosphate, EC 2.4.2.28
   Phosphate + H+ + 5-Methylthioadenosine <=> Adenine + methylthioribose-1-phosphate  (cytosol)

5. 5-Methylthio-5-deoxy-D-ribose-1-phosphate ketol-isomerase, EC 5.3.1.23
   methylthioribose-1-phosphate <=> methylthioribulose-1-phosphate  (cytosol)

6. S-Methyl-5-thio-D-ribulose-1-phosphate hydro-lyase, EC 4.2.1.109
   methylthioribulose-1-phosphate => H2O + 2,3-diketo5-methylthio-1-phosphopentane  (cytosol)

7. 2,3-diketo-5-methylthiopentyl-1-phosphate enolase, EC 3.1.3.77
   2,3-diketo5-methylthio-1-phosphopentane <=> H+ + 2-Hydroxy-3-keto-5-methylthiopentenyl-1-phosphate  (cytosol)

8. 2-hydroxy-3-keto-5-methylthiopentenyl-1-phosphate phophatase, EC 3.1.3.77
   H2O + 2-Hydroxy-3-keto-5-methylthiopentenyl-1-phosphate => Phosphate + H+ + 1,2-dihydroxy-3-keto-5-methylthiopentene  (cytosol)

9. 1,2-dihydroxy-5-(methylthio)pent-1-en-3-one:oxygen oxidoreductase, EC 1.13.11.54
   O2 + 1,2-dihydroxy-3-keto-5-methylthiopentene => Formate + H+ + 4-methylthio 2-oxobutyrate  (cytosol)

10. 2-keto-4-methylthiobutyrate transamination, EC 2.6.1.5, 2.6.1.57
   L-Glutamate + 4-methylthio 2-oxobutyrate <=> 2-Oxoglutarate + L-Methionine  (cytosol)

11. ATP:L-methione S-adenosyltransferase, EC 2.5.1.6
   H2O + ATP + L-Methionine <=> Phosphate + PPi + S-Adenosyl-L-methionine  (cytosol)

12. S-Adenosyl-L-methionine carboxy-lyase, EC 4.1.1.50
   S-Adenosyl-L-methionine + H+ => CO2 + S-Adenosylmethioninamine  (cytosol)

13. S-Adenosylmethioninamine:putrescine 3-aminopropyltransferase, EC 2.5.1.16
   Putrescine + S-Adenosylmethioninamine => H+ + 5-Methylthioadenosine + Spermidine  (cytosol)

14. serine O-acetyltransferase, EC 2.3.1.30
   Acetyl-CoA + L-Serine => CoA + O-Acetyl-L-serine  (cytosol)

15. O3-Acetyl-L-serine acetate-lyase (adding hydrogen sulfide), EC 2.5.1.47, 2.5.1.65, 4.2.99.8
   H2S + O-Acetyl-L-serine => Acetate + H+ + L-Cysteine  (cytosol)

16. L-Cysteine L-homocysteine-lyase (deaminating), EC 4.1.99.1, 4.4.1.1, 4.4.1.8
   H2O + L-Cysteine => NH3 + Pyruvate + H2S  (cytosol)

17. L-Cystine Lysteine-lyase (deaminating), EC 4.4.1.1, 4.4.1.8
   H2O + L-Cystine <=> NH3 + Pyruvate + Thiocysteine  (cytosol)

18. L-Serine hydro-lyase (deaminating), EC 4.3.1.17
   L-Serine <=> H2O + Dehydroalanine  (cytosol)

19. Acetyl-CoA:L-homoserine O-acetyltransferase, EC 2.3.1.31
   Acetyl-CoA + L-Homoserine => CoA + O-Acetyl-L-homoserine  (cytosol)

20. Succinyl-CoA:L-homoserine O-succinyltransferase, EC 2.3.1.46
   Succinyl-CoA + L-Homoserine => CoA + O-Succinyl-L-homoserine  (cytosol)

21. 3-Mercaptolactate:NAD+ oxidoreductase, EC 1.1.1.27
   NADH + H+ + Mercaptopyruvate => NAD + 3-Mercaptolactate  (cytosol)

22. (R)-2-hydroxyacid:NAD+ oxidoreductase, EC 1.1.1.272
   NADH + H+ + 3-Sulfopyruvate => NAD + (2R)-3-Sulfolactate  (cytosol)